Acetyl-CoA biosynthesis in Psittacicella melopsittaci

Class: Metabolic intermediate biosynthesis. Proteins placed by automatic annotation (unreviewed entries).

Sub-pathway: acetyl-CoA from acetate
Step 1 of 2: acetate kinase (EC 2.7.2.1). Genes: ackA (CJP74_07345, A0A3A1Y206)
  acetate + ATP = acetyl phosphate + ADP [RHEA:11352]
